Purine metabolism - Planctobacterium marinum
KEGG pathway pmaw00230
Organism: Planctobacterium marinum (Prokaryotes > Bacteria > other Gammaproteobacteria > Planctobacterium)
Projected from a reference pathway through KEGG orthologs, so not all of it need apply to this organism.
Only part of this genome's gene assignments is listed here.
Class: Metabolism > Nucleotide metabolism

## De novo purine biosynthesis, PRPP + glutamine => IMP (module M00048, complete in this genome)
(1) 5-Phospho-alpha-D-ribose 1-diphosphate + L-Glutamine => 5-Phosphoribosylamine. 5-Phosphoribosylamine + Diphosphate + L-Glutamate <=> L-Glutamine + 5-Phospho-alpha-D-ribose 1-diphosphate + H2O (R01072, EC 2.4.2.14). Catalysed by amidophosphoribosyltransferase: purF (MACH26_29340).
(2) 5-Phosphoribosylamine => 5'-Phosphoribosylglycinamide. ATP + 5-Phosphoribosylamine + Glycine <=> ADP + Orthophosphate + 5'-Phosphoribosylglycinamide (R04144, EC 6.3.4.13). Catalysed by phosphoribosylamine---glycine ligase: purD (MACH26_01300).
(3) 5'-Phosphoribosylglycinamide => 5'-Phosphoribosyl-N-formylglycinamide. 10-Formyltetrahydrofolate + 5'-Phosphoribosylglycinamide <=> Tetrahydrofolate + 5'-Phosphoribosyl-N-formylglycinamide (R04325, EC 2.1.2.2). Catalysed by phosphoribosylglycinamide formyltransferase 1: purN (MACH26_22070).
(4) 5'-Phosphoribosyl-N-formylglycinamide => 2-(Formamido)-N1-(5'-phosphoribosyl)acetamidine. ATP + 5'-Phosphoribosyl-N-formylglycinamide + L-Glutamine + H2O <=> ADP + Orthophosphate + 2-(Formamido)-N1-(5'-phosphoribosyl)acetamidine + L-Glutamate (R04463, EC 6.3.5.3). Catalysed by phosphoribosylformylglycinamidine synthase: purL (MACH26_33480).
(5) 2-(Formamido)-N1-(5'-phosphoribosyl)acetamidine => Aminoimidazole ribotide. ATP + 2-(Formamido)-N1-(5'-phosphoribosyl)acetamidine <=> ADP + Orthophosphate + Aminoimidazole ribotide (R04208, EC 6.3.3.1). Catalysed by phosphoribosylformylglycinamidine cyclo-ligase: purM (MACH26_22060).
(6) Aminoimidazole ribotide => 5-Carboxyamino-1-(5-phospho-D-ribosyl)imidazole. ATP + Aminoimidazole ribotide + HCO3- <=> ADP + Orthophosphate + 5-Carboxyamino-1-(5-phospho-D-ribosyl)imidazole (R07404, EC 6.3.4.18). Catalysed by 5-(carboxyamino)imidazole ribonucleotide synthase: purK (MACH26_04740).
(7) 5-Carboxyamino-1-(5-phospho-D-ribosyl)imidazole <=> 1-(5-Phospho-D-ribosyl)-5-amino-4-imidazolecarboxylate (R07405, EC 5.4.99.18). Catalysed by 5-(carboxyamino)imidazole ribonucleotide mutase: purE (MACH26_04750).
(8) 1-(5-Phospho-D-ribosyl)-5-amino-4-imidazolecarboxylate <=> 1-(5'-Phosphoribosyl)-5-amino-4-(N-succinocarboxamide)-imidazole. ATP + 1-(5-Phospho-D-ribosyl)-5-amino-4-imidazolecarboxylate + L-Aspartate <=> ADP + Orthophosphate + 1-(5'-Phosphoribosyl)-5-amino-4-(N-succinocarboxamide)-imidazole (R04591, EC 6.3.2.6). Catalysed by phosphoribosylaminoimidazole-succinocarboxamide synthase: purC (MACH26_21910).
(9) 1-(5'-Phosphoribosyl)-5-amino-4-(N-succinocarboxamide)-imidazole <=> 1-(5'-Phosphoribosyl)-5-amino-4-imidazolecarboxamide. 1-(5'-Phosphoribosyl)-5-amino-4-(N-succinocarboxamide)-imidazole <=> Fumarate + 1-(5'-Phosphoribosyl)-5-amino-4-imidazolecarboxamide (R04559, EC 4.3.2.2). Catalysed by adenylosuccinate lyase: purB (MACH26_16770).
(10) 1-(5'-Phosphoribosyl)-5-amino-4-imidazolecarboxamide => 1-(5'-Phosphoribosyl)-5-formamido-4-imidazolecarboxamide. 10-Formyltetrahydrofolate + 1-(5'-Phosphoribosyl)-5-amino-4-imidazolecarboxamide <=> Tetrahydrofolate + 1-(5'-Phosphoribosyl)-5-formamido-4-imidazolecarboxamide (R04560, EC 2.1.2.3). Catalysed by phosphoribosylaminoimidazolecarboxamide formyltransferase / IMP cyclohydrolase: purH (MACH26_39420).
(11) 1-(5'-Phosphoribosyl)-5-formamido-4-imidazolecarboxamide <=> IMP. IMP + H2O <=> 1-(5'-Phosphoribosyl)-5-formamido-4-imidazolecarboxamide (R01127, EC 3.5.4.10). Catalysed by phosphoribosylaminoimidazolecarboxamide formyltransferase / IMP cyclohydrolase: purH.

## Adenine ribonucleotide degradation, AMP => Urate (module M00958, complete in this genome)
(1) AMP => IMP. Reaction R00181.
(2) IMP => Inosine. IMP + H2O <=> Inosine + Orthophosphate (R01126, EC 3.1.3.5). Catalysed by 5'/3'-nucleotidase: surE (MACH26_10720).
(3) From the substrate of step 1: AMP => Adenosine. AMP + H2O <=> Adenosine + Orthophosphate (R00183, EC 3.1.3.5). Catalysed by 5'/3'-nucleotidase: surE.
(4) Adenosine => Inosine. Adenosine + H2O <=> Inosine + Ammonia (R01560, EC 3.5.4.4). Catalysed by adenosine deaminase: add (MACH26_23860); purine-nucleoside/S-methyl-5'-thioadenosine phosphorylase / adenosine deaminase: MACH26_27740.
(5) Inosine <=> Hypoxanthine. Inosine + Orthophosphate <=> Hypoxanthine + alpha-D-Ribose 1-phosphate (R01863, EC 2.4.2.1). Catalysed by purine-nucleoside/S-methyl-5'-thioadenosine phosphorylase / adenosine deaminase: MACH26_27740.
(6) Hypoxanthine => Xanthine. Hypoxanthine + NAD+ + H2O <=> Xanthine + NADH + H+ (R01768, EC 1.17.1.4). Catalysed by xanthine dehydrogenase small subunit: MACH26_19530; xanthine dehydrogenase large subunit: xdhB (MACH26_19520).
(7) Xanthine => Urate. Xanthine + NAD+ + H2O <=> Urate + NADH + H+ (R02103, EC 1.17.1.4). Catalysed by xanthine dehydrogenase small subunit: MACH26_19530; xanthine dehydrogenase large subunit: xdhB.

## Guanine ribonucleotide biosynthesis, IMP => GDP,GTP (module M00050, complete in this genome)
(1) IMP => Xanthosine 5'-phosphate. IMP + NAD+ + H2O <=> Xanthosine 5'-phosphate + NADH + H+ (R01130, EC 1.1.1.205). Catalysed by IMP dehydrogenase: guaB (MACH26_33540).
(2) Xanthosine 5'-phosphate => GMP. ATP + Xanthosine 5'-phosphate + Ammonia <=> AMP + Diphosphate + GMP (R01230, EC 6.3.5.2). Catalysed by GMP synthase (glutamine-hydrolysing): guaA_2 (MACH26_33530). Alternatively: ATP + Xanthosine 5'-phosphate + L-Glutamine + H2O <=> AMP + Diphosphate + GMP + L-Glutamate (R01231, EC 6.3.5.2). Catalysed by GMP synthase (glutamine-hydrolysing): guaA_2.
(3) GMP <=> GDP. ATP + GMP <=> ADP + GDP (R00332, EC 2.7.4.8). Catalysed by guanylate kinase: gmk (MACH26_39450).
(4) GDP <=> GTP. ATP + GDP <=> ADP + GTP (R00330, EC 2.7.4.6). Catalysed by nucleoside-diphosphate kinase: ndk (MACH26_33650).

## Adenine ribonucleotide biosynthesis, IMP => ADP,ATP (module M00049, complete in this genome)
(1) IMP => N6-(1,2-Dicarboxyethyl)-AMP. GTP + IMP + L-Aspartate <=> GDP + Orthophosphate + N6-(1,2-Dicarboxyethyl)-AMP (R01135, EC 6.3.4.4). Catalysed by adenylosuccinate synthase: purA (MACH26_01880).
(2) N6-(1,2-Dicarboxyethyl)-AMP => AMP. N6-(1,2-Dicarboxyethyl)-AMP <=> Fumarate + AMP (R01083, EC 4.3.2.2). Catalysed by adenylosuccinate lyase: purB.
(3) AMP <=> ADP. ATP + AMP <=> 2 ADP (R00127, EC 2.7.4.3). Catalysed by adenylate kinase: adk (MACH26_12720).
(4) ADP <=> ATP. ATP + NDP <=> ADP + Nucleoside triphosphate (R00331, EC 2.7.4.6). Catalysed by nucleoside-diphosphate kinase: ndk.

## Deoxyribonucleotide biosynthesis, ADP/GDP/CDP/UDP => dATP/dGTP/dCTP/dUTP (module M00053, complete in this genome)
(1) ADP => dADP. dADP + Thioredoxin disulfide + H2O <=> Thioredoxin + ADP (R02017, EC 1.17.4.1). Catalysed by ribonucleoside-diphosphate reductase alpha chain: nrdA (MACH26_21880); ribonucleoside-diphosphate reductase beta chain: MACH26_21890.
(2) dADP <=> dATP. ATP + dADP <=> ADP + dATP (R01137, EC 2.7.4.6). Catalysed by nucleoside-diphosphate kinase: ndk.
(3) New starting compound: GDP => dGDP. dGDP + Thioredoxin disulfide + H2O <=> GDP + Thioredoxin (R02019, EC 1.17.4.1). Catalysed by ribonucleoside-diphosphate reductase alpha chain: nrdA; ribonucleoside-diphosphate reductase beta chain: MACH26_21890.
(4) dGDP <=> dGTP. ATP + dGDP <=> ADP + dGTP (R01857, EC 2.7.4.6). Catalysed by nucleoside-diphosphate kinase: ndk.
(5) New starting compound: CDP => dCDP. dCDP + Thioredoxin disulfide + H2O <=> Thioredoxin + CDP (R02024, EC 1.17.4.1). Catalysed by ribonucleoside-diphosphate reductase alpha chain: nrdA; ribonucleoside-diphosphate reductase beta chain: MACH26_21890.
(6) dCDP => dCTP. ATP + dCDP <=> ADP + dCTP (R02326, EC 2.7.4.6). Catalysed by nucleoside-diphosphate kinase: ndk.
(7) New starting compound: UDP => dUDP. dUDP + Thioredoxin disulfide + H2O <=> Thioredoxin + UDP (R02018, EC 1.17.4.1). Catalysed by ribonucleoside-diphosphate reductase alpha chain: nrdA; ribonucleoside-diphosphate reductase beta chain: MACH26_21890.
(8) dUDP => dUTP. ATP + dUDP <=> ADP + dUTP (R02331, EC 2.7.4.6). Catalysed by nucleoside-diphosphate kinase: ndk.

## Guanine ribonucleotide degradation, GMP => Urate (module M00959, complete in this genome)
(1) GMP => Guanosine. GMP + H2O <=> Guanosine + Orthophosphate (R01227, EC 3.1.3.5). Catalysed by 5'/3'-nucleotidase: surE.
(2) Guanosine <=> Guanine. Guanosine + Orthophosphate <=> Guanine + alpha-D-Ribose 1-phosphate (R02147, EC 2.4.2.1). Catalysed by purine-nucleoside/S-methyl-5'-thioadenosine phosphorylase / adenosine deaminase: MACH26_27740.
(3) Guanine => Xanthine. Guanine + H2O <=> Xanthine + Ammonia (R01676, EC 3.5.4.3). Catalysed by guanine deaminase: MACH26_19480.
(4) Xanthine => Urate. Reaction R02103 (MACH26_19530, xdhB), as in step 7 of module M00958.

## Purine degradation, xanthine => urea (module M00546, partly present)
(1) Xanthine => Urate. Reaction R02103 (MACH26_19530, xdhB), as in step 7 of module M00958.
(2) Urate => 5-Hydroxyisourate. Reaction R02106 or R09514.
(3) 5-Hydroxyisourate => 5-Hydroxy-2-oxo-4-ureido-2,5-dihydro-1H-imidazole-5-carboxylate. 5-Hydroxyisourate + H2O <=> 5-Hydroxy-2-oxo-4-ureido-2,5-dihydro-1H-imidazole-5-carboxylate (R06601, EC 3.5.2.17). Catalysed by 5-hydroxyisourate hydrolase: MACH26_19490.
(4) 5-Hydroxy-2-oxo-4-ureido-2,5-dihydro-1H-imidazole-5-carboxylate => (S)-Allantoin. 5-Hydroxy-2-oxo-4-ureido-2,5-dihydro-1H-imidazole-5-carboxylate <=> (S)-Allantoin + CO2 (R06604, EC 4.1.1.97). Catalysed by 2-oxo-4-hydroxy-4-carboxy-5-ureidoimidazoline decarboxylase: MACH26_19500.
(5) (S)-Allantoin <=> Allantoate. (S)-Allantoin + H2O <=> Allantoate (R02425, EC 3.5.2.5). Catalysed by allantoinase: MACH26_19550.
(6) Allantoate <=> Urea. Reaction R02422.

## Further reactions
  D-Ribose 5-phosphate => 5-Phospho-alpha-D-ribose 1-diphosphate. ATP + D-Ribose 5-phosphate <=> AMP + 5-Phospho-alpha-D-ribose 1-diphosphate (R01049, EC 2.7.6.1). Catalysed by ribose-phosphate pyrophosphokinase: prs (MACH26_19650).
  1-(5'-Phosphoribosyl)-5-amino-4-imidazolecarboxamide <=> 5-Amino-4-imidazolecarboxyamide. 1-(5'-Phosphoribosyl)-5-amino-4-imidazolecarboxamide + Diphosphate <=> 5-Amino-4-imidazolecarboxyamide + 5-Phospho-alpha-D-ribose 1-diphosphate (R04378, EC 2.4.2.7). Catalysed by adenine phosphoribosyltransferase: apt (MACH26_12670).
  AMP => Adenine. AMP + H2O <=> Adenine + D-Ribose 5-phosphate (R00182, EC 3.2.2.4). Catalysed by pyrimidine/purine-5'-nucleotide nucleosidase: MACH26_31630.
  dAMP <=> dADP. ATP + dAMP <=> ADP + dADP (R01547, EC 2.7.4.3). Catalysed by adenylate kinase: adk.
  dAMP <=> Deoxyadenosine. dAMP + H2O <=> Deoxyadenosine + Orthophosphate (R02088, EC 3.1.3.5, 3.1.3.89). Catalysed by 5'/3'-nucleotidase: surE; 5'-deoxynucleotidase: yfbR (MACH26_22730).
  Deoxyadenosine => Deoxyinosine. Deoxyadenosine + H2O <=> Deoxyinosine + Ammonia (R02556, EC 3.5.4.4). Catalysed by adenosine deaminase: add.
  AMP <=> Adenine. AMP + Diphosphate <=> Adenine + 5-Phospho-alpha-D-ribose 1-diphosphate (R00190, EC 2.4.2.7). Catalysed by adenine phosphoribosyltransferase: apt.
  Inosine <=> IMP. ATP + Inosine <=> ADP + IMP (R01131, EC 2.7.1.73). Catalysed by inosine kinase: gsk (MACH26_35600).
  Adenosine <=> Adenine. Adenosine + Orthophosphate <=> Adenine + alpha-D-Ribose 1-phosphate (R01561, EC 2.4.2.1). Catalysed by purine-nucleoside/S-methyl-5'-thioadenosine phosphorylase / adenosine deaminase: MACH26_27740.
  Xanthosine 5'-phosphate => Xanthosine. Xanthosine 5'-phosphate + H2O <=> Xanthosine + Orthophosphate (R02719, EC 3.1.3.5). Catalysed by 5'/3'-nucleotidase: surE.
  Allantoate => (S)-Ureidoglycine. Allantoate + H2O <=> (S)-Ureidoglycine + Ammonia + CO2 (R02423, EC 3.5.3.9). Catalysed by allantoate deiminase: MACH26_20420.
  Oxamate => Oxalate + Ammonia. Oxamate + H2O <=> Oxalate + Ammonia (R11617, EC 3.5.1.126). Catalysed by oxamate amidohydrolase: MACH26_20450.
  (S)-Ureidoglycine => Glycine + Oxalureate. (S)-Ureidoglycine + Glyoxylate <=> Glycine + Oxalureate (R10908, EC 2.6.1.112). Catalysed by (S)-ureidoglycine---glyoxylate transaminase: MACH26_20430.
  P1,P4-Bis(5'-adenosyl)tetraphosphate => ADP. P1,P4-Bis(5'-adenosyl)tetraphosphate + H2O <=> 2 ADP (R00125, EC 3.6.1.41). Catalysed by bis(5'-nucleosyl)-tetraphosphatase (symmetrical): apaH (MACH26_09330).
  ATP => AMP. ATP + H2O <=> AMP + Diphosphate (R00087, EC 3.6.1.9). Catalysed by nucleoside triphosphate diphosphatase: mazG (MACH26_10600).
  ATP => 3',5'-Cyclic AMP. ATP <=> 3',5'-Cyclic AMP + Diphosphate (R00089, EC 4.6.1.1). Catalysed by adenylate cyclase: MACH26_28750, gidA (MACH26_30920); adenylate cyclase, class 1: MACH26_01360, MACH26_02090.
  GMP <=> Guanosine. ATP + Guanosine <=> ADP + GMP (R01228, EC 2.7.1.73). Catalysed by inosine kinase: gsk.
  dGTP => dGMP. dGTP + H2O <=> dGMP + Diphosphate (R01855, EC 3.6.1.-). Catalysed by XTP/dITP diphosphohydrolase: MACH26_24800.
  dGMP <=> Deoxyguanosine. dGMP + H2O <=> Deoxyguanosine + Orthophosphate (R01968, EC 3.1.3.5, 3.1.3.89). Catalysed by 5'/3'-nucleotidase: surE; 5'-deoxynucleotidase: yfbR.
  dGMP <=> dGDP. ATP + dGMP <=> ADP + dGDP (R02090, EC 2.7.4.8). Catalysed by guanylate kinase: gmk.
  N6-Succino-2-amino-2'-deoxyadenylate => dZMP. N6-Succino-2-amino-2'-deoxyadenylate <=> dZMP + Fumarate (R12851, EC 4.3.2.2). Catalysed by adenylosuccinate lyase: purB.
  dZMP => dZDP. dZMP + ATP <=> dZDP + ADP (R12852, EC 2.7.4.8). Catalysed by guanylate kinase: gmk.
  dZDP => dZTP. dZDP + ATP <=> dZTP + ADP (R12853, EC 2.7.4.6). Catalysed by nucleoside-diphosphate kinase: ndk.
  dGTP => Deoxyguanosine. dGTP + H2O <=> Deoxyguanosine + Triphosphate (R01856, EC 3.1.5.1). Catalysed by dGTPase: MACH26_22740.
  GTP => GMP. GTP + H2O <=> GMP + Diphosphate (R00426, EC 3.6.1.9). Catalysed by nucleoside triphosphate diphosphatase: mazG.
  GTP => Guanosine 3'-diphosphate 5'-triphosphate. ATP + GTP <=> AMP + Guanosine 3'-diphosphate 5'-triphosphate (R00429, EC 2.7.6.5). Catalysed by GTP pyrophosphokinase: MACH26_10560; GTP diphosphokinase / guanosine-3',5'-bis(diphosphate) 3'-diphosphatase: spoT (MACH26_39470).
  Guanosine 3'-diphosphate 5'-triphosphate <=> Guanosine 3',5'-bis(diphosphate). Guanosine 3'-diphosphate 5'-triphosphate + H2O <=> Guanosine 3',5'-bis(diphosphate) + Orthophosphate (R03409, EC 3.6.1.11, 3.6.1.40). Catalysed by exopolyphosphatase / guanosine-5'-triphosphate,3'-diphosphate pyrophosphatase: ppx (MACH26_08330), gppA (MACH26_40810).
  Guanosine 3',5'-bis(diphosphate) <=> GDP. Guanosine 3',5'-bis(diphosphate) + H2O <=> GDP + Diphosphate (R00336, EC 3.1.7.2). Catalysed by GTP diphosphokinase / guanosine-3',5'-bis(diphosphate) 3'-diphosphatase: spoT.
  GTP => 3',5'-Cyclic GMP. GTP <=> 3',5'-Cyclic GMP + Diphosphate (R00434, EC 4.6.1.1). Catalysed by adenylate cyclase: MACH26_28750, gidA; adenylate cyclase, class 1: MACH26_01360, MACH26_02090.
  IDP <=> ITP. ATP + IDP <=> ADP + ITP (R00722, EC 2.7.4.6). Catalysed by nucleoside-diphosphate kinase: ndk.
  ITP => IMP. ITP + H2O <=> IMP + Diphosphate (R00720, EC 3.6.1.66). Catalysed by XTP/dITP diphosphohydrolase: MACH26_24800; nucleoside triphosphate diphosphatase: mazG.
  ADP-ribose => D-Ribose 5-phosphate. ADP-ribose + H2O <=> AMP + D-Ribose 5-phosphate (R01054, EC 3.6.1.13, 3.6.1.-). Catalysed by ADP-ribose diphosphatase: MACH26_07650; ADP compounds hydrolase: nudE (MACH26_01080).
  alpha-D-Ribose 1-phosphate <=> D-Ribose 5-phosphate (R01057, EC 5.4.2.2). Catalysed by phosphoglucomutase: pgm (MACH26_23390).
  XTP => Xanthosine 5'-phosphate. XTP + H2O <=> Xanthosine 5'-phosphate + Diphosphate (R02720, EC 3.6.1.66). Catalysed by XTP/dITP diphosphohydrolase: MACH26_24800.
  dIDP <=> dITP. ATP + dIDP <=> ADP + dITP (R03530, EC 2.7.4.6). Catalysed by nucleoside-diphosphate kinase: ndk.
  dITP => 2'-Deoxyinosine 5'-phosphate. dITP + H2O <=> 2'-Deoxyinosine 5'-phosphate + Diphosphate (R03531, EC 3.6.1.66). Catalysed by XTP/dITP diphosphohydrolase: MACH26_24800.
  3'-AMP => Adenosine. 3'-AMP + H2O <=> Adenosine + Orthophosphate (R01562, EC 3.1.3.6). Catalysed by 5'/3'-nucleotidase: surE.
  Guanosine 3'-phosphate => Guanosine. Guanosine 3'-phosphate + H2O <=> Guanosine + Orthophosphate (R02148, EC 3.1.3.6). Catalysed by 5'/3'-nucleotidase: surE.
  Sulfate => Adenylyl sulfate. ATP + Sulfate <=> Diphosphate + Adenylyl sulfate (R00529, EC 2.7.7.4). Catalysed by sulfate adenylyltransferase subunit 1: MACH26_17210; sulfate adenylyltransferase subunit 2: cysD_1 (MACH26_03050), cysD_2 (MACH26_17240).
  Adenylyl sulfate => 3'-Phosphoadenylyl sulfate. ATP + Adenylyl sulfate <=> ADP + 3'-Phosphoadenylyl sulfate (R00509, EC 2.7.1.25). Catalysed by adenylylsulfate kinase: cysC (MACH26_17230).

## Modules complete in this genome
  De novo purine biosynthesis, PRPP + glutamine => IMP (M00048)
  Adenine ribonucleotide biosynthesis, IMP => ADP,ATP (M00049)
  Guanine ribonucleotide biosynthesis, IMP => GDP,GTP (M00050)
  Deoxyribonucleotide biosynthesis, ADP/GDP/CDP/UDP => dATP/dGTP/dCTP/dUTP (M00053)
  PRPP biosynthesis, ribose-5P => PRPP (M00005)
  Guanine ribonucleotide degradation, GMP => Urate (M00959)
  Adenine ribonucleotide degradation, AMP => Urate (M00958)
